# Citrate cycle (TCA cycle) - Butyricimonas virosa
KEGG pathway bvir00020
Organism: Butyricimonas virosa (Prokaryotes > Bacteria > Bacteroidota > Butyricimonas)
Genes are placed on KEGG's reference pathway by orthology. The organism may not use every step.
Class: Metabolism > Carbohydrate metabolism

Citrate cycle, second carbon oxidation, 2-oxoglutarate => oxaloacetate (module M00011, partly present):
(1) 2-Oxoglutarate + Enzyme N6-(lipoyl)lysine => [Dihydrolipoyllysine-residue succinyltransferase] S-succinyldihydrolipoyllysine. Reaction R00621 then R03316 or R01700. No gene is listed for this step.
(2) [Dihydrolipoyllysine-residue succinyltransferase] S-succinyldihydrolipoyllysine <=> Succinyl-CoA + Enzyme N6-(dihydrolipoyl)lysine. Reaction R02570. No gene is listed for this step.
(3) Enzyme N6-(dihydrolipoyl)lysine <=> Enzyme N6-(lipoyl)lysine. Enzyme N6-(dihydrolipoyl)lysine + NAD+ <=> Enzyme N6-(lipoyl)lysine + NADH + H+ (R07618, EC 1.8.1.4). Catalysed by dihydrolipoyl dehydrogenase: lpdA (I6J59_18310).
Alternative to steps 1-2: 2-Oxoglutarate <=> Succinyl-CoA. 2 Reduced ferredoxin + Succinyl-CoA + CO2 + 2 H+ <=> 2 Oxidized ferredoxin + 2-Oxoglutarate + CoA (R01197, EC 1.2.7.11, 1.2.7.3). Catalysed by 2-oxoglutarate/2-oxoacid ferredoxin oxidoreductase subunit alpha: I6J59_06115, I6J59_06640; 2-oxoglutarate/2-oxoacid ferredoxin oxidoreductase subunit beta: I6J59_06120, I6J59_06635; 2-oxoglutarate ferredoxin oxidoreductase subunit delta: I6J59_06645; 2-oxoglutarate ferredoxin oxidoreductase subunit gamma: I6J59_06630.
(4) Succinyl-CoA <=> Succinate. Reaction R00405 or R00432 or R00727 or R10343. No gene is listed for this step.
(5) Succinate <=> Fumarate. Quinone + Succinate <=> Hydroquinone + Fumarate (R02164, EC 1.3.5.1). Catalysed by succinate dehydrogenase flavoprotein subunit: I6J59_18245; succinate dehydrogenase iron-sulfur subunit: I6J59_18250; succinate dehydrogenase cytochrome b subunit: I6J59_18240.
(6) Fumarate <=> (S)-Malate. (S)-Malate <=> Fumarate + H2O (R01082, EC 4.2.1.2). Catalysed by fumarate hydratase, class I: I6J59_14480.
(7) (S)-Malate <=> Oxaloacetate. (S)-Malate + NAD+ <=> Oxaloacetate + NADH + H+ (R00342, EC 1.1.1.37). Catalysed by malate dehydrogenase: mdh (I6J59_06805).

Further reactions:
Pyruvate <=> Acetyl-CoA. 2 Reduced ferredoxin + Acetyl-CoA + CO2 + 2 H+ <=> 2 Oxidized ferredoxin + Pyruvate + CoA (R01196, EC 1.2.7.1, 1.2.7.11). Catalysed by 2-oxoglutarate/2-oxoacid ferredoxin oxidoreductase subunit alpha: I6J59_06115, I6J59_06640; 2-oxoglutarate/2-oxoacid ferredoxin oxidoreductase subunit beta: I6J59_06120, I6J59_06635; pyruvate-ferredoxin/flavodoxin oxidoreductase: nifJ (I6J59_17360).
Oxaloacetate => Phosphoenolpyruvate. ATP + Oxaloacetate <=> ADP + Phosphoenolpyruvate + CO2 (R00341, EC 4.1.1.49). Catalysed by phosphoenolpyruvate carboxykinase (ATP): pckA (I6J59_19605).
Pyruvate => Oxaloacetate. ATP + Pyruvate + HCO3- <=> ADP + Orthophosphate + Oxaloacetate (R00344, EC 6.4.1.1). Catalysed by pyruvate carboxylase subunit B: I6J59_14820.

Modules complete in this genome:
Gluconeogenesis, oxaloacetate => fructose-6P (M00003)
Pyruvate oxidation, pyruvate => acetyl-CoA (M00307)
